A KEGG organism pathway
Organism: Levilactobacillus namurensis (Prokaryotes > Bacteria > Bacilli > Levilactobacillus)
Projected from a reference pathway through KEGG orthologs, so not all of it need apply to this organism.

Reactions:
* Acetyl-CoA => Acetoacetyl-CoA. 2 Acetyl-CoA <=> CoA + Acetoacetyl-CoA (R00238, EC 2.3.1.9). Catalysed by acetyl-CoA C-acetyltransferase: RIN67_00825.
* Glycolate + Oxygen <=> Glyoxylate + Hydrogen peroxide (R00475, EC 1.1.3.15). Catalysed by glycolate dehydrogenase FAD-linked subunit: RIN67_11570.
* Glyoxylate + L-Glutamate => 2-Oxoglutarate + Glycine. Glycine + 2-Oxoglutarate <=> Glyoxylate + L-Glutamate (R00372, EC 2.6.1.-). Catalysed by 2-aminoadipate transaminase: RIN67_02235.
* Glyoxylate => Glycine. L-Alanine + Glyoxylate <=> Pyruvate + Glycine (R00369, EC 2.6.1.-). Catalysed by 2-aminoadipate transaminase: RIN67_02235.
* Glycine => L-Serine. 5,10-Methylenetetrahydrofolate + Glycine + H2O <=> Tetrahydrofolate + L-Serine (R00945, EC 2.1.2.1). Catalysed by glycine hydroxymethyltransferase: glyA (RIN67_04710).
* Glycine => Ammonia. Glycine + Tetrahydrofolate + NAD+ <=> 5,10-Methylenetetrahydrofolate + Ammonia + CO2 + NADH + H+ (R01221, EC 1.4.1.27). Catalysed by dihydrolipoyl dehydrogenase: lpdA (RIN67_07755); glycine cleavage system H protein: RIN67_02875, RIN67_04790.
* Glycolate => Glyoxylate. Glycolate + Acceptor <=> Glyoxylate + Reduced acceptor (R00476, EC 1.1.99.14). Catalysed by glycolate dehydrogenase FAD-linked subunit: RIN67_11570.
* L-Glutamate => L-Glutamine. ATP + L-Glutamate + Ammonia <=> ADP + Orthophosphate + L-Glutamine (R00253, EC 6.3.1.2). Catalysed by glutamine synthetase: glnA (RIN67_05715).
* D-Glycerate => 2-Phospho-D-glycerate. D-Glycerate + ATP <=> 2-Phospho-D-glycerate + ADP (R08572, EC 2.7.1.165). Catalysed by glycerate 2-kinase: RIN67_12120.

The pathway described above: Glyoxylate and dicarboxylate metabolism - Levilactobacillus namurensis
KEGG pathway lna00630
Class: Metabolism > Carbohydrate metabolism
